Organism: Jannaschia seohaensis. Proteins placed by automatic annotation (unreviewed entries).

Member: 3-hydroxyisobutyrate dehydrogenase (EC 1.1.1.31). Genes: BCF38_102340 (A0A2Y9BXV5)
  3-hydroxy-2-methylpropanoate + NAD(+) = 2-methyl-3-oxopropanoate + NADH + H(+) [RHEA:17681]

Pathway: L-valine degradation (amino-acid degradation) in Jannaschia seohaensis.
